Organism: Cardamine hirsuta
Source: MapMan bin assignment (PLAZA 5.0)

Genes assigned to this bin (2):
- CARHR098980
- CARHR220730

MapMan bin: RNA processing > organelle machinery > pre-mRNA splicing > plastidial RNA splicing > splicing factor (CFM3)
Identifier: 16.11.4.1.3
Parent bin: RNA processing > organelle machinery > pre-mRNA splicing > plastidial RNA splicing
